EMBL GEMs Zunongwangia mangrovi DSM 24499: genome-scale metabolic model of Zunongwangia mangrovi DSM 24499
Built automatically with CarveMe from the RefSeq genome (Machado et al. 2018, PMID 30192979).

The model has 1531 reactions, 1101 metabolites and 681 genes. Metabolites by compartment: cytosol 788, periplasm 163, extracellular space 150.
The model file names no subsystems; reactions are grouped by the subsystem or pathway that their identifiers have in BiGG, VMH, KEGG or MetaCyc, so a group may be only a fragment of its pathway.

Subsystems (reactions, genes):
- Exchange and demand reactions: 150, 0
- Cofactor and Prosthetic Group Biosynthesis: 121, 98
- Glycerophospholipid metabolism: 109, 11
- Cell Envelope Biosynthesis: 107, 38
- Transport, Inner Membrane: 94, 34
- Nucleotide Salvage Pathway: 92, 49
- Alternate Carbon Metabolism: 85, 73
- Transport, Outer Membrane Porin: 60, 3
- Transport: 56, 25
- Membrane Lipid Metabolism: 42, 26
- Transport, extracellular: 32, 28
- Murein Recycling: 27, 19
- Inorganic Ion Transport and Metabolism: 24, 15
- Arginine and proline metabolism: 23, 24
- Purine and Pyrimidine Biosynthesis: 23, 22
- Transport, Outer Membrane: 22, 9
- Glycolysis / Gluconeogenesis: 22, 31
- Tyrosine, Tryptophan, and Phenylalanine Metabolism: 20, 21
- Valine, leucine, and isoleucine metabolism: 19, 18
- Methionine Metabolism: 19, 12
- Reactions with no subsystem: 18, 16
- Lysine metabolism: 16, 9
- Lipopolysaccharide Biosynthesis / Recycling: 15, 15
- Folate Metabolism: 14, 8
- Histidine metabolism: 14, 13
- Citric Acid Cycle: 13, 14
- Cysteine Metabolism: 12, 20
- Threonine and Lysine Metabolism: 12, 15
- Pentose phosphate pathway: 11, 13
- Amino acids and related molecules: 10, 7
- Membrane Metabolism: 10, 0
- Oxidative Phosphorylation: 10, 13
- Murein Biosynthesis: 10, 6
- 4 hydroxyphenylacetate catabolism: 8, 3
- Glycine and Serine Metabolism: 8, 13
- Lipids: 7, 7
- Alanine and Aspartate Metabolism: 7, 10
- Tyrosine metabolism: 6, 4
- Pyruvate metabolism: 6, 5
- Vitamins and Cofactor Biosynthesis: 6, 4
- Mannan Metabolism: 6, 2
- Xylan Metabolism: 6, 5
- Glutamate metabolism: 6, 9
- NAD Metabolism: 6, 5
- Galactose metabolism: 5, 3
- Carbohydrates and related molecules: 5, 4
- Central Metabolism: 5, 9
- Anaplerotic Reactions: 5, 9
- Nucleotide Metabolism: 4, 4
- Amino Acid Metabolism: 4, 4
- Sulfur metabolism: 4, 3
- Methylglyoxal Metabolism: 4, 4
- Pyrimidine metabolism: 4, 3
- Aromatic Compounds Degradation, B Ketoadipate pathway: 4, 1
- Valine, leucine and isoleucine degradation: 4, 3
- Fatty Acid Metabolism: 4, 0
- Fatty acid synthesis: 4, 2
- Nitrogen metabolism: 4, 2
- Riboflavin metabolism: 3, 3
- Butanoate metabolism: 3, 3
- Nucleotides and nucleic acids: 3, 3
- Lysine biosynthesis: 3, 2
- TCA cycle: 3, 4
- Glycerolipid metabolism: 3, 4
- Starch and sucrose metabolism: 3, 4
- Glycine, serine, alanine, and threonine metabolism: 3, 2
- Fatty Acid Degradation: 2, 3
- Nucleotides: 2, 3
- Redox Metabolism: 2, 2
- Purine metabolism: 2, 2
- Other Amino Acid Metabolism: 2, 2
- Folate biosynthesis: 2, 2
- Fatty acid activation: 2, 1
- Glucan Metabolism: 2, 3
- Glyoxylate and dicarboxylate metabolism: 2, 2
- Glutathione metabolism: 2, 2
- Laminarine Metabolism: 2, 3
- Biomass and maintenance functions: 2, 3
- Gluconeogenesis: 2, 2
- Respiration: 2, 1
- Ubiquinone and other terpenoid-quinone biosynthesis: 1, 1
- Urea cycle and metabolism of amino groups: 1, 1
- Pentose and glucuronate interconversions: 1, 1
- Coenzymes and prosthetic groups: 1, 1
- IMP Biosynthesis: 1, 2
- Stickland Reaction: 1, 1
- Starch metabolism: 1, 1
- Phenylalanine, tyrosine and tryptophan biosynthesis: 1, 2
- Cellulose Metabolism: 1, 0
- Transport, ABC system: 1, 0
- Alternate Carbon and Nitrogen source, Amines and Polyamines Metabolism: 1, 1
- UTP/CTP de novo Synthesis: 1, 0
- Tetrahydrobiopterin: 1, 1
- Pyrimidine catabolism: 1, 1
- Phosphate and sulfur: 1, 0
- Membrane bioenergetics: 1, 1
- Glyoxylate Metabolism: 1, 1
- Glycogen Metabolism: 1, 1
- Fatty acid elongation: 1, 2
- Channel-type facilitator: 1, 6
- Respiratory chain: 1, 1
- 1 2 Propanediol Catabolism: 1, 0
- Wood Ljungadhl Pathway: 1, 0
- Nicotinate and nicotinamide metabolism: 1, 1
- Other: 1, 0
- Nitrite metabolism: 1, 1
- Homogentisate Pathway: 1, 1
- Propanoate metabolism: 1, 2
- Vitamin B6 metabolism: 1, 2
- Pyridoxine Metabolism: 1, 1
- Fructose and mannose metabolism: 1, 0
- Alanine, aspartate and glutamate metabolism: 1, 0
- SUCC transport: 1, 1
- Cofactor and Prosthetic Group Metabolism: 1, 3
- Thiamine metabolism: 1, 1

Biomass reaction Biomass reaction: 0.000215957 10-Formyltetrahydrofolate + 0.497466 L-Alanine + 0.000215957 S-Adenosyl-L-methionine + 0.286451 L-Arginine + 0.233442 L-Asparagine + 0.233442 L-Aspartate + 52.4155 ATP + 0.00504062 Calcium + 0.00504062 Chloride + 0.000557809 Coenzyme A + 9.68419e-05 Co2+ + 0.129292 CTP + 0.000686609 Cu2+ + 0.0886878 L-Cysteine + 0.0253397 DATP + 0.0261638 DCTP + 0.0261638 DGTP + 0.0253397 DTTP + 0.000215957 Flavin adenine dinucleotide oxidized + 0.00650293 Fe2+ + 0.00756142 Fe3+ + 0.254849 L-Glutamine + 0.254849 L-Glutamate + 0.59329 Glycine + 0.208303 GTP + 47.0666 H2O + 0.0917461 L-Histidine + 0.281354 L-Isoleucine + 0.189029 Potassium + 0.436303 L-Leucine + 0.332324 L-Lysine + 0.148832 L-Methionine + 0.00840103 Magnesium + 0.000215957 5,10-Methylenetetrahydrofolate + 0.000669178 Mn2+ + 9.68419e-05 Menaquinol 8 + 0.00177318 Nicotinamide adenine dinucleotide + 0.000432883 Nicotinamide adenine dinucleotide phosphate + 0.179414 L-Phenylalanine + 0.214074 L-Proline + 0.000215957 Pyridoxal 5'-phosphate + 0.000215957 Riboflavin + 0.208977 L-Serine + 0.004201 Sulfate + 0.000215957 5,6,7,8-Tetrahydrofolate + 0.000215957 Thiamine diphosphate + 0.245675 L-Threonine + 0.0550478 L-Tryptophan + 0.133541 L-Tyrosine + 0.0968419 Undecaprenyl-diphospho-N-acetylmuramoyl-(N-acetylglucosamine)-L-ala-D-glu-meso-2,6-diaminopimeloyl-D-ala-D-ala + 0.139553 UTP + 0.409798 L-Valine + 0.000330231 Zinc => 52.2462 ADP + 52.2462 H+ + 52.242 Phosphate + 0.749462 Diphosphate